A KEGG organism pathway
Organism: Comamonas sediminis (Prokaryotes > Bacteria > Betaproteobacteria > Comamonas)
Derived from the reference map by orthology, which does not show that the pathway is active here.

[Reactions]
* Penicillin => 6-Aminopenicillanate. Penicillin + H2O <=> Carboxylate + 6-Aminopenicillanate (R02170, EC 3.5.1.11). Catalysed by penicillin G amidase: ACQYWY_17490.
* Penicillin => Penicilloic acid. Penicillin + H2O <=> Penicilloic acid (R06363, EC 3.5.2.6). Catalysed by beta-lactamase class A: bla (ACQYWY_02835), bla (ACQYWY_16945).

[Other genes on the map]
* ACQYWY_16020: C45 family peptidase [K19200]

This pathway is Penicillin and cephalosporin biosynthesis - Comamonas sediminis.
KEGG pathway csen00311
Class: Metabolism > Biosynthesis of other secondary metabolites
